Organism: Rattus norvegicus

Inferred computationally, by protein orthology, from the curated human pathway; names of forms and residue numbers follow that pathway's proteins.

Steps (the source gives no order; links and order are inferred where one step's product is used by another):

Step 1. ROCK1,2 bind ROCKi
ROCK1,ROCK2 + ROCKi => ROCK1,ROCK2:ROCKi
Takes place in: cytosol
Where:
  ROCK1,ROCK2 = any of ROCK1, ROCK2
  ROCKi = any of ripasudil, netarsudil
  ripasudil = ripasudil [Guide to Pharmacology:10423]
  netarsudil = netarsudil [Guide to Pharmacology:9322]
  ROCK1,ROCK2:ROCKi = complex of ROCK1,ROCK2, ROCKi
References, PMID: 25414122, 27072905, 30007591
Leads to: step 2

Step 2. ROCK activation by RHO
ROCK1,ROCK2 [cytosol] + RHOA/B/C:GTP [plasma membrane] => Activated ROCK:RhoA/B/C:GTP [plasma membrane]
Negative regulators: ROCK1,ROCK2:ROCKi [cytosol]
Where:
  RHOA/B/C:GTP = complex of RHOA/B/C, GTP
  RHOA/B/C = any of RHOA, RHOB, RHOC
  Activated ROCK:RhoA/B/C:GTP = complex of ROCK1,ROCK2, RHOA/B/C:GTP
References, PMID: 9920927, 8617235, 11294240, 11283606, 15699075, 12778124, 8816443
Follows, from another pathway: VAV2 is a GEF for Rho/Rac family kinases; VAV3 is a GEF for Rho/Rac family kinases; Activation of Rho by LARG and PDZ-RhoGEF; GEFs activate RhoA,B,C

Genes (5): Rhoa, Rhob, Rhoc, Rock1, Rock2

These steps make up the pathway: RHO GTPases Activate ROCKs
Reactome R-RNO-5627117

Part of: RHO GTPase Effectors

References, PMID: 8617235, 17151359, 10652353, 8662509, 11018042, 8702756, 20803696, 8816443